PUCHI targets
Arabidopsis thaliana, PlantRegMap

Transcription factor gene: AT5G18560
Family: ERF
Product: Integrase-type DNA-binding superfamily protein
Method: promoter scan with the factor's binding motif, no further support

Genes with the motif in their promoter (1138):
AAC2, AAE18, AAE5, AAP8, ABCD2, ABCE1, ABCE3, ABCG32, ABCG4, ACD5, ACP5, ADR1-L1, AER, AFP2, AGD1, AGL26, AGP16, AGT2, AKRP, ALMT9, APK, ARC3, ARI10, ARI9, ARP6,
ARV1, ASG2, ASHH1, ASL1, ASPGA1, AT-HSFA7B, AT1G01250, AT1G01870, AT1G01930, AT1G01940, AT1G02180, AT1G02190, AT1G02620, AT1G02710, AT1G03070, AT1G03180, AT1G03570, AT1G03687, AT1G03910, AT1G04300, AT1G04590, AT1G04910, AT1G04930, AT1G05280, AT1G06002,
AT1G06630, AT1G06900, AT1G07820, AT1G07830, AT1G09110, AT1G09280, AT1G09490, AT1G09520, AT1G09730, AT1G11630, AT1G11640, AT1G11710, AT1G11990, AT1G12130, AT1G12180, AT1G12230, AT1G13910, AT1G14990, AT1G15165, AT1G15175, AT1G15180, AT1G16270, AT1G16790, AT1G17670, AT1G18180,
AT1G19025, AT1G19260, AT1G19460, AT1G19660, AT1G20410, AT1G20420, AT1G20490, AT1G21000, AT1G21160, AT1G21320, AT1G21327, AT1G22080, AT1G22882, AT1G23100, AT1G23220, AT1G23465, AT1G23700, AT1G23950, AT1G23970, AT1G24290, AT1G24560, AT1G24735, AT1G25300, AT1G25420, AT1G25682,
AT1G26470, AT1G26660, AT1G26761, AT1G26921, AT1G27008, AT1G27090, AT1G27470, AT1G27480, AT1G27520, AT1G27860, AT1G27880, AT1G28500, AT1G28530, AT1G28540, AT1G28760, AT1G28940, AT1G29355, AT1G29530, AT1G29630, AT1G29680, AT1G30475, AT1G31050, AT1G31730, AT1G31760, AT1G31790,
AT1G32010, AT1G32030, AT1G32225, AT1G32420, AT1G32520, AT1G32530, AT1G33710, AT1G33840, AT1G33940, AT1G34010, AT1G34150, AT1G34160, AT1G34315, AT1G34580, AT1G35900, AT1G36070, AT1G36078, AT1G36150, AT1G38950, AT1G43310, AT1G43580, AT1G44770, AT1G44780, AT1G44990, AT1G45015,
AT1G45100, AT1G47340, AT1G47497, AT1G47940, AT1G48200, AT1G48210, AT1G48230, AT1G48280, AT1G48580, AT1G48700, AT1G48750, AT1G49380, AT1G49610, AT1G50000, AT1G50350, AT1G50380, AT1G50740, AT1G51310, AT1G51370, AT1G51380, AT1G51580, AT1G52550, AT1G52660, AT1G53080, AT1G53780,
AT1G53785, AT1G54310, AT1G54930, AT1G55000, AT1G55030, AT1G55090, AT1G55365, AT1G55380, AT1G55535, AT1G55625, AT1G55630, AT1G55675, AT1G56130, AT1G58220, AT1G61020, AT1G61850, AT1G62730, AT1G63280, AT1G63340, AT1G63810, AT1G64107, AT1G64583, AT1G65032, AT1G66650, AT1G67160,
AT1G67170, AT1G68200, AT1G68280, AT1G68340, AT1G68650, AT1G70581, AT1G70860, AT1G71280, AT1G71370, AT1G72130, AT1G72810, AT1G73380, AT1G73460, AT1G73550, AT1G73710, AT1G73875, AT1G74290, AT1G74330, AT1G74370, AT1G74929, AT1G75280, AT1G75370, AT1G76230, AT1G76728, AT1G76954,
AT1G76960, AT1G77122, AT1G77340, AT1G77350, AT1G77540, AT1G77780, AT1G78280, AT1G79210, AT1G79220, AT1G79540, AT1G79915, AT1G80470, AT2G01050, AT2G01422, AT2G01554, AT2G01920, AT2G02061, AT2G02440, AT2G03320, AT2G03822, AT2G04063, AT2G04235, AT2G04340, AT2G04390, AT2G04790,
AT2G05752, AT2G06000, AT2G06555, AT2G07363, AT2G07440, AT2G10602, AT2G10920, AT2G11773, AT2G13440, AT2G13960, AT2G14700, AT2G15110, AT2G15292, AT2G15630, AT2G16019, AT2G16020, AT2G16190, AT2G16200, AT2G17360, AT2G17930, AT2G17970, AT2G18465, AT2G19060, AT2G19180, AT2G19280,
AT2G19850, AT2G19920, AT2G20250, AT2G20560, AT2G20635, AT2G20870, AT2G21090, AT2G21780, AT2G23348, AT2G24395, AT2G24513, AT2G24780, AT2G25310, AT2G25320, AT2G25697, AT2G26030, AT2G26380, AT2G27480, AT2G27720, AT2G28050, AT2G28920, AT2G29590, AT2G29679, AT2G29800, AT2G29810,
AT2G29830, AT2G31018, AT2G31600, AT2G31610, AT2G32179, AT2G32320, AT2G33180, AT2G35920, AT2G35970, AT2G36130, AT2G36895, AT2G37680, AT2G37690, AT2G37730, AT2G38365, AT2G38790, AT2G39260, AT2G39270, AT2G39300, AT2G39415, AT2G39530, AT2G39782, AT2G39790, AT2G39975, AT2G40085,
AT2G40095, AT2G40205, AT2G40316, AT2G40450, AT2G41178, AT2G41650, AT2G41980, AT2G42450, AT2G42650, AT2G42720, AT2G42920, AT2G43550, AT2G43690, AT2G43990, AT2G44195, AT2G44578, AT2G44630, AT2G44640, AT2G44660, AT2G44700, AT2G44770, AT2G44820, AT2G44940, AT2G45500, AT2G45930,
AT2G45940, AT2G46100, AT2G46190, AT2G46290, AT2G46300, AT2G46420, AT2G47090, AT2G47530, AT2G48121, AT3G01142, AT3G01331, AT3G01513, AT3G01630, AT3G01705, AT3G01850, AT3G01930, AT3G02590, AT3G02630, AT3G02710, AT3G03980, AT3G04600, AT3G04850, AT3G04854, AT3G04890, AT3G05450,
AT3G06040, AT3G08505, AT3G08520, AT3G09360, AT3G09750, AT3G09890, AT3G10610, AT3G11390, AT3G11560, AT3G11591, AT3G12835, AT3G13030, AT3G13175, AT3G13275, AT3G13277, AT3G13280, AT3G13440, AT3G13780, AT3G13882, AT3G14060, AT3G14120, AT3G14670, AT3G14740, AT3G14920, AT3G15010,
AT3G15111, AT3G15280, AT3G15290, AT3G15780, AT3G15940, AT3G16750, AT3G16760, AT3G17430, AT3G18190, AT3G18210, AT3G18230, AT3G18350, AT3G18530, AT3G19520, AT3G19940, AT3G21000, AT3G21295, AT3G21330, AT3G21990, AT3G22345, AT3G23420, AT3G23750, AT3G23970, AT3G24068, AT3G24070,
AT3G24190, AT3G24200, AT3G24506, AT3G24516, AT3G24570, AT3G24580, AT3G24690, AT3G24740, AT3G25410, AT3G25490, AT3G25660, AT3G26147, AT3G26920, AT3G26922, AT3G27329, AT3G28193, AT3G28430, AT3G28810, AT3G28899, AT3G29036, AT3G29644, AT3G29765, AT3G30220, AT3G30456, AT3G32896,
AT3G32905, AT3G32920, AT3G32930, AT3G42130, AT3G42150, AT3G42310, AT3G43340, AT3G43583, AT3G44006, AT3G44150, AT3G44240, AT3G44400, AT3G44430, AT3G44440, AT3G44704, AT3G44755, AT3G44770, AT3G44840, AT3G44950, AT3G44980, AT3G45110, AT3G45770, AT3G46050, AT3G46070, AT3G46080,
AT3G47370, AT3G47530, AT3G47630, AT3G47830, AT3G47890, AT3G48237, AT3G48620, AT3G50190, AT3G50250, AT3G50540, AT3G50650, AT3G51180, AT3G51265, AT3G51270, AT3G51530, AT3G51560, AT3G52960, AT3G53690, AT3G54360, AT3G54363, AT3G54366, AT3G54802, AT3G55590, AT3G55690, AT3G55710,
AT3G56300, AT3G56670, AT3G56730, AT3G56840, AT3G57440, AT3G57460, AT3G58610, AT3G59640, AT3G60270, AT3G60300, AT3G60320, AT3G60490, AT3G60960, AT3G61105, AT3G61260, AT3G61540, AT3G62200, AT3G62270, AT3G62850, AT3G62900, AT4G00030, AT4G00893, AT4G00990, AT4G01023, AT4G01200,
AT4G01570, AT4G01593, AT4G01897, AT4G02655, AT4G02750, AT4G02940, AT4G03090, AT4G03175, AT4G03620, AT4G03630, AT4G03820, AT4G04790, AT4G04925, AT4G05090, AT4G05170, AT4G05460, AT4G05490, AT4G06583, AT4G07408, AT4G07786, AT4G07932, AT4G08878, AT4G09520, AT4G09660, AT4G09810,
AT4G10630, AT4G10740, AT4G10750, AT4G10800, AT4G11393, AT4G11800, AT4G11870, AT4G12005, AT4G12090, AT4G12510, AT4G12917, AT4G13360, AT4G13970, AT4G14170, AT4G14548, AT4G14820, AT4G14905, AT4G15730, AT4G15955, AT4G16900, AT4G16915, AT4G17483, AT4G17910, AT4G18300, AT4G18580,
AT4G18590, AT4G18860, AT4G19240, AT4G19270, AT4G19380, AT4G19580, AT4G19730, AT4G19770, AT4G19865, AT4G19870, AT4G19970, AT4G19980, AT4G20030, AT4G20530, AT4G20540, AT4G20550, AT4G20560, AT4G20570, AT4G20580, AT4G20590, AT4G20600, AT4G20610, AT4G20620, AT4G20630, AT4G20640,
AT4G20650, AT4G20670, AT4G21240, AT4G21580, AT4G21820, AT4G22760, AT4G23500, AT4G23680, AT4G25710, AT4G25719, AT4G26555, AT4G27050, AT4G27660, AT4G28180, AT4G29050, AT4G29850, AT4G30100, AT4G30150, AT4G30310, AT4G31980, AT4G32265, AT4G32605, AT4G33170, AT4G33400, AT4G33467,
AT4G33945, AT4G34090, AT4G34180, AT4G34910, AT4G35530, AT4G35987, AT4G36140, AT4G36600, AT4G37950, AT4G38225, AT4G38670, AT4G39060, AT4G39240, AT4G39550, AT4G39753, AT5G01280, AT5G01670, AT5G01881, AT5G01910, AT5G02220, AT5G02430, AT5G02450, AT5G02950, AT5G02990, AT5G03020,
AT5G03100, AT5G03350, AT5G03490, AT5G03810, AT5G03820, AT5G03905, AT5G04047, AT5G04050, AT5G04790, AT5G04800, AT5G05113, AT5G05120, AT5G05200, AT5G05210, AT5G05420, AT5G06165, AT5G06490, AT5G06590, AT5G07650, AT5G07890, AT5G09210, AT5G09380, AT5G09390, AT5G09445, AT5G09540,
AT5G09560, AT5G09655, AT5G10540, AT5G10700, AT5G11230, AT5G11240, AT5G11310, AT5G12190, AT5G12910, AT5G13590, AT5G14011, AT5G14860, AT5G14990, AT5G14995, AT5G15175, AT5G15220, AT5G16090, AT5G16375, AT5G16470, AT5G16740, AT5G16980, AT5G17000, AT5G17847, AT5G18040, AT5G18320,
AT5G18330, AT5G18740, AT5G18790, AT5G18800, AT5G18920, AT5G19050, AT5G19750, AT5G20740, AT5G21970, AT5G22180, AT5G22730, AT5G23411, AT5G23700, AT5G25400, AT5G25440, AT5G25450, AT5G25550, AT5G25800, AT5G25990, AT5G26180, AT5G26731, AT5G26840, AT5G27400, AT5G27410, AT5G27460,
AT5G27470, AT5G27650, AT5G27730, AT5G28262, AT5G28310, AT5G28340, AT5G28400, AT5G28410, AT5G28560, AT5G28590, AT5G28750, AT5G28821, AT5G32613, AT5G33406, AT5G35290, AT5G35400, AT5G35890, AT5G36690, AT5G36780, AT5G38370, AT5G38500, AT5G38650, AT5G38990, AT5G39020, AT5G39640,
AT5G40620, AT5G41170, AT5G41265, AT5G41270, AT5G41590, AT5G41850, AT5G42635, AT5G43200, AT5G43245, AT5G43680, AT5G44090, AT5G44283, AT5G44286, AT5G44345, AT5G44710, AT5G45200, AT5G45210, AT5G45490, AT5G46030, AT5G46160, AT5G47150, AT5G48040, AT5G48200, AT5G48770, AT5G49435,
AT5G50550, AT5G50565, AT5G50650, AT5G50780, AT5G51795, AT5G52070, AT5G52380, AT5G52530, AT5G52980, AT5G52990, AT5G53080, AT5G53700, AT5G54000, AT5G54560, AT5G55410, AT5G55640, AT5G55680, AT5G55855, AT5G57290, AT5G57535, AT5G57830, AT5G58210, AT5G58330, AT5G58340, AT5G58480,
AT5G58490, AT5G58610, AT5G59020, AT5G59060, AT5G59070, AT5G60010, AT5G60030, AT5G60080, AT5G60590, AT5G60730, AT5G61350, AT5G62330, AT5G62370, AT5G62950, AT5G63480, AT5G64170, AT5G64180, AT5G64400, AT5G65120, AT5G65180, AT5G65340, AT5G65575, AT5G65609, AT5G65610, AT5G65615,
AT5G65880, AT5G66060, AT5G66080, AT5G66540, AT5G67245, ATARD2, ATE1, ATIM, ATL63, ATMRK1, AtPOT1b, ATPUP13, ATS, ATXR2, ATZW10, AUG2, AUG6, BLOS1, BPM4, BRCA2(IV), c-NAD-MDH1, CALS1, Cand6, Cand7, CDKD1;3,
CER9, CHX25, CINV1, CIPK4, CIPK7, CLE14, CNBT1, CNX3, COPT3, COV1, CPK30, CPK34, CPSF73-I, CRF7, CRK36, CW7, CXE13, CXIP1, CYP704A2, CYP71A19, CYP71B21, CYP89A6, CYP97A3, DABB1, DBR1,
DER2.1, DES1, DL1E, DOR, DRT100, DRT102, EDA11, eIFiso4G2, EIP9, emb1187, emb1513, EMB1865, emb2204, EMB2217, EMB2247, EMB2421, emb2726, EMB3147, EMP1, ENA, ERF10, ERH3, ETP1, EULS3, EX2,
EXO70D1, EXO84B, EXP3, EXPA9, EYE, FBA4, FCLY, FD3, FDM3, FIP2, FKBP15-2, FLA16, FOP1, FRA1, FRI, FRL2, FRS5, G6PD5, GA3OX4, GAMMA-H2AX, GATL2, GAUT7, GDH2, GDPD5, GEM,
GFA2, GH9B18, GIK, GLB1, GLN1.3, GRP23, GS1, GSL05, GSTU13, GSTU4, GUT15, GYRB2, HA5, HAI2, HAP2, HCF136, HDA08, HDA9, HDG10, HEB1, HEMC, HIS1-3, HKL3, HO4, HON4,
HPL1, HSK, HTB11, HTR11, IBS1, IMPL1, IQD27, IRX14-L, J20, JAZ8, KAO2, LBD11, LBD4, LCD1, LCV3, LPD1, LpxC1, LpxC4, LRX3, maMYB, MAP1D, MAPKKK17, MED6, MED9, MEE12,
MEE40, MEE48, MEE49, MEE50, MEF8, MEMB11, MES15, MFDX2, MGT4, MIR404, MIR777, MIR823, MSRA5, MTP11, NAC004, NAC014, NAC080, NAC3, NDF5, NF-YB11, NF-YC7, NFU2, NHL8, NMD3, NOGC1,
NRPB5, NRPB8B, NSP1, NTMC2T5.1, NTRA, OFP9, ORP1A, ORTHL, OS9, OTLD1, OTP51, PAB4, PAB7, PAKRP1, PAP2, PAP23, PD1, pde191, PDX1.1, PFC1, PGN, PGP10, PGSIP2, PHT1;6, PHT3;2,
PIA1, PKP-BETA1, PLC2, PLL1, PLL3, PLSP1, POR C, PP2-A7, PPR40, PPT1, PQL3, PRA1.B2, PRA1.G1, PRD1, PRMT4A, PRP1, PRT1, PSL4, PTB1, PUB22, PUB39, PUM13, PUM14, PUM20, PYL7,
RAB1C, RAD5, RAN4, RBCS2B, RBL, RBP45B, RCY1, RECQ4A, RH1, RLP16, RMA3, RPA1A, RPF3, RPL23AA, RPL24, RPS15AD, RPSAb, RPT5B, RRP4, RUS1, RUS4, SAG20, SAP130a, SBT3.5, scpl50,
SDG37, SDN2, SDR5, SEF, SELT, SHH2, SIGF, SINAT2, SIRB, smB, SMO1-2, SNX2b, SOS4, SPHK2, SPL10, SPL2, SR30, SRS, SSP, STN8, SUC9, SVR3, SWAP70, TAF12, TAFII15,
TBL1, TBL42, TDP1, THM1, THO5, THY-2, TIF3B1, TLP6, TO2, TOP3A, TRFL7, TTG1, TUA2, ty2, UBC32, UBQ6, UCNL, UDG4, UGD1, UGT71C3, UMAMIT40, UNE18, VAMP726, VCR, VIM1,
VIM2, VIM4, WAKL5, WPP1, WYR, XDH2, XRN2, XT1, XXT5, YCF37, YLMG2, YLS8, ZIP6
